Pathway: Two-component system - Thiosulfativibrio zosterae
KEGG pathway tzo02020
Organism: Thiosulfativibrio zosterae (Prokaryotes > Bacteria > other Gammaproteobacteria > Thiosulfativibrio)
The steps and any description are KEGG's general ones. This genome's genes are matched to them by orthology.
Class: Environmental Information Processing > Signal transduction

Two-component signal transduction systems enable bacteria to sense, respond, and adapt to changes in their environment or in their intracellular state. Each two-component system consists of a sensor protein-histidine kinase (HK) and a response regulator (RR). In the prototypical two-component pathway, the sensor HK phosphorylates its own conserved His residue in response to a signal(s) in the environment. Subsequently, the phosphoryl group of HK is transferred onto a specific Asp residue on the RR. The activated RR can then effect changes in cellular physiology, often by regulating gene expression. Two-component pathways thus often enable cells to sense and respond to stimuli by inducing changes in transcription.

Interactions and regulation (reference wiring, genes placed by orthology):
- Orthophosphate is linked to phoR (relation type not given).
- phoR activates phoB_1 by phosphorylation.
- glnD activates THMIRHAT_21080 [glnB].
- THMIRHAT_21080 [glnB] activates glnL.
- glnL activates glnG by phosphorylation.
- glnG induces expression of THMIRHAT_06250 [glnA].
- Nitrogen is linked to glnL and THMIRHAT_20120 [ntrY] (relation type not given).
- THMIRHAT_20120 [ntrY] activates THMIRHAT_20130 [ntrX] by phosphorylation.
- THMIRHAT_20130 [ntrX] induces expression of THMIRHAT_15050 [nifA].
- The complex of THMIRHAT_08000 [cheA]/THMIRHAT_09010 [cheA] + tsr_1 group (tsr_1, tsr_2, tsr_3, mcp, mcpA, tsr_4, THMIRHAT_23520 [aer], THMIRHAT_00360 [mcp], THMIRHAT_00370 [mcp], THMIRHAT_00560 [mcp], THMIRHAT_00950 [mcp], THMIRHAT_01620 [mcp], THMIRHAT_01840 [mcp], THMIRHAT_01970 [mcp], THMIRHAT_02590 [mcp], THMIRHAT_02930 [mcp], THMIRHAT_03100 [mcp], THMIRHAT_03660 [mcp], THMIRHAT_05100 [mcp], THMIRHAT_06590 [mcp], THMIRHAT_08840 [mcp], THMIRHAT_14230 [mcp], THMIRHAT_14800 [mcp], THMIRHAT_15460 [mcp], THMIRHAT_18450 [mcp], THMIRHAT_19530 [mcp], THMIRHAT_19750 [mcp], THMIRHAT_21400 [mcp], THMIRHAT_21570 [mcp], THMIRHAT_22100 [mcp]) + cheW_1 group (cheW_1, cheW_2, cheW-1, cheW_3, THMIRHAT_09020 [cheW]) activates cheY_1 group (cheY_1, cheY_2, cheY_3, cheY_4, THMIRHAT_02090 [cheY], THMIRHAT_06580 [cheY], THMIRHAT_08990 [cheY]), cheB1 group (cheB1, THMIRHAT_02650 [cheBR], THMIRHAT_03760 [cheBR], THMIRHAT_18910 [cheBR], THMIRHAT_23090 [cheBR]) and THMIRHAT_08080 [cheV]/THMIRHAT_13880 [cheV] by phosphorylation.
- cheB1 group inhibits tsr_1 group by demethylation.
- cheR group (cheR, THMIRHAT_02650 [cheBR], THMIRHAT_03760 [cheBR], THMIRHAT_18910 [cheBR], THMIRHAT_23090 [cheBR]) activates tsr_1 group by methylation.
- THMIRHAT_08740 [flrA] induces expression of fleS.
- fleS activates THMIRHAT_08760 [flrC] by phosphorylation.
- THMIRHAT_13120 [rpoN] induces expression of fleS.
- THMIRHAT_10960 [regB] activates roxR by phosphorylation.
- roxR induces expression of THMIRHAT_15050 [nifA], petA, petB, petC, ccoN, ccoO2, THMIRHAT_02220 [ccoQ] and THMIRHAT_02230 [ccoP].
- THMIRHAT_00490 [two-component system, sensor histidine kinase] group (THMIRHAT_00490 [two-component system, sensor histidine kinase], THMIRHAT_00960 [two-component system, sensor histidine kinase], THMIRHAT_01820 [two-component system, sensor histidine kinase], THMIRHAT_23190 [two-component system, sensor histidine kinase]) activates THMIRHAT_20760 [hptB] by phosphorylation.
- THMIRHAT_20760 [hptB] activates THMIRHAT_14270 [hsbR] by phosphorylation.
- THMIRHAT_14270 [hsbR] inhibits THMIRHAT_10320 [hsbA]/THMIRHAT_11280 [hsbA] by phosphorylation.
- THMIRHAT_10320 [hsbA]/THMIRHAT_11280 [hsbA] inhibits THMIRHAT_08060 [flgM].
- THMIRHAT_08060 [flgM] inhibits fliA.

Genes:
- phoR (THMIRHAT_06310): PAS domain-containing sensor histidine kinase [K07636; EC 2.7.13.3]
- phoB_1 (THMIRHAT_06300): DNA-binding response regulator [K07657]
- pstS (THMIRHAT_06330): phosphate-binding protein PstS [K02040]
- THMIRHAT_12170: serine peptidase [K04771; EC 3.4.21.107]
- THMIRHAT_23330: hypothetical protein [K07798]
- THMIRHAT_23320: cation efflux system protein [K07787]
- fliC_1 (THMIRHAT_08660): flagellin [K02406]
- THMIRHAT_08670: flagellin [K02406]
- fliC_2 (THMIRHAT_08680): flagellin [K02406]
- THMIRHAT_08690: flagellin [K02406]
- fliC_3 (THMIRHAT_17970): flagellin [K02406]
- fliA (THMIRHAT_08980): RNA polymerase sigma factor FliA [K02405]
- motA_1 (THMIRHAT_08850): flagellar motor protein MotA [K02556]
- THMIRHAT_17850: flagellar motor protein PomA [K02556]
- motA_2 (THMIRHAT_19670): flagellar motor protein MotA [K02556]
- motA_3 (THMIRHAT_19780): motility protein A [K02556]
- dnaA (THMIRHAT_00010): chromosomal replication initiator protein DnaA [K02313]
- THMIRHAT_13150: hypothetical protein [K14980; EC 2.7.13.3]
- csrA (THMIRHAT_10680): carbon storage regulator [K03563]
- THMIRHAT_07360: hypothetical protein [K07346]
- glnD (THMIRHAT_14040): bifunctional uridylyltransferase/uridylyl-removing enzyme [K00990; EC 2.7.7.59]
- THMIRHAT_21080: hypothetical protein [K04751]
- glnL (THMIRHAT_14510): two-component system sensor histidine kinase NtrB [K07708; EC 2.7.13.3]
- glnG (THMIRHAT_14500): nitrogen regulation protein NR(I) [K07712]
- THMIRHAT_06250: glutamine synthetase [K01915; EC 6.3.1.2]
- THMIRHAT_20120: two-component sensor histidine kinase [K13598; EC 2.7.13.3]
- THMIRHAT_20130: sigma-54-dependent Fis family transcriptional regulator [K13599]
- THMIRHAT_15050: hypothetical protein [K02584]
- THMIRHAT_13120: RNA polymerase sigma-54 factor [K03092]
- cheR (THMIRHAT_10500): chemotaxis protein methyltransferase [K00575; EC 2.1.1.80]
- THMIRHAT_02650: hypothetical protein [K13924; EC 2.1.1.80, 3.1.1.61]
- THMIRHAT_03760: chemotaxis protein CheR [K13924; EC 2.1.1.80, 3.1.1.61]
- THMIRHAT_18910: chemotaxis protein CheR [K13924; EC 2.1.1.80, 3.1.1.61]
- THMIRHAT_23090: hypothetical protein [K13924; EC 2.1.1.80, 3.1.1.61]
- tsr_1 (THMIRHAT_00170): chemotaxis protein [K03406]
- THMIRHAT_00360: hypothetical protein [K03406]
- THMIRHAT_00370: hypothetical protein [K03406]
- THMIRHAT_00560: hypothetical protein [K03406]
- THMIRHAT_00950: hypothetical protein [K03406]
- THMIRHAT_01620: hypothetical protein [K03406]
- tsr_2 (THMIRHAT_01780): chemotaxis protein [K03406]
- THMIRHAT_01840: hypothetical protein [K03406]
- THMIRHAT_01970: hypothetical protein [K03406]
- THMIRHAT_02590: hypothetical protein [K03406]
- THMIRHAT_02930: hypothetical protein [K03406]
- THMIRHAT_03100: hypothetical protein [K03406]
- THMIRHAT_03660: hypothetical protein [K03406]
- THMIRHAT_05100: hypothetical protein [K03406]
- THMIRHAT_06590: hypothetical protein [K03406]
- tsr_3 (THMIRHAT_06630): chemotaxis protein [K03406]
- THMIRHAT_08840: hypothetical protein [K03406]
- mcp (THMIRHAT_10520): chemotaxis protein [K03406]
- THMIRHAT_14230: hypothetical protein [K03406]
- THMIRHAT_14800: hypothetical protein [K03406]
- THMIRHAT_15460: hypothetical protein [K03406]
- THMIRHAT_18450: hypothetical protein [K03406]
- THMIRHAT_19530: hypothetical protein [K03406]
- THMIRHAT_19750: hypothetical protein [K03406]
- THMIRHAT_21400: hypothetical protein [K03406]
- THMIRHAT_21570: hypothetical protein [K03406]
- THMIRHAT_22100: hypothetical protein [K03406]
- mcpA (THMIRHAT_23440): methyl-accepting chemotaxis protein [K03406]
- tsr_4 (THMIRHAT_23470): methyl-accepting chemotaxis protein [K03406]
- THMIRHAT_23520: hypothetical protein [K03776]
- cheW_1 (THMIRHAT_02620): chemotaxis protein CheW [K03408]
- THMIRHAT_09020: chemotaxis protein CheW [K03408]
- cheW_2 (THMIRHAT_10480): chemotaxis protein CheW [K03408]
- cheW-1 (THMIRHAT_12140): chemotaxis protein CheW [K03408]
- cheW_3 (THMIRHAT_23460): chemotaxis protein CheW [K03408]
- THMIRHAT_08000: chemotaxis protein CheA [K03407; EC 2.7.13.3]
- THMIRHAT_09010: chemotaxis protein CheA [K03407; EC 2.7.13.3]
- THMIRHAT_02090: hypothetical protein [K03413]
- THMIRHAT_06580: hypothetical protein [K03413]
- THMIRHAT_08990: response regulator [K03413]
- cheY_1 (THMIRHAT_10470): Fis family transcriptional regulator [K03413]
- cheY_2 (THMIRHAT_15450): Fis family transcriptional regulator [K03413]
- cheY_3 (THMIRHAT_21950): response regulator [K03413]
- cheY_4 (THMIRHAT_23480): Fis family transcriptional regulator [K03413]
- cheB1 (THMIRHAT_10510): chemotaxis response regulator protein-glutamate methylesterase of group 1 operon [K03412; EC 3.1.1.61, 3.5.1.44]
- THMIRHAT_08080: chemotaxis protein [K03415]
- THMIRHAT_13880: chemotaxis protein CheV [K03415]
- cheY40H-2 (THMIRHAT_06010): response regulator [K02658]
- THMIRHAT_08740: hypothetical protein [K10941]
- fleS (THMIRHAT_08750): PAS domain-containing sensor histidine kinase [K10942; EC 2.7.13.3]
- THMIRHAT_08760: sigma-54-dependent Fis family transcriptional regulator [K10943]
- THMIRHAT_12580: hypothetical protein [K10914]
- THMIRHAT_13450: hypothetical protein [K10914]
- THMIRHAT_20490: hypothetical protein [K10914]
- THMIRHAT_10960: two-component sensor histidine kinase [K15011; EC 2.7.13.3]
- roxR (THMIRHAT_10950): DNA-binding response regulator [K15012]
- petA (THMIRHAT_09710): ubiquinol-cytochrome c reductase iron-sulfur subunit [K00411; EC 7.1.1.8]
- petB (THMIRHAT_09720): cytochrome b [K00412]
- petC (THMIRHAT_09730): cytochrome c [K00413]
- ccoN (THMIRHAT_02200): cytochrome c oxidase, cbb3-type subunit I [K00404; EC 7.1.1.9]
- ccoO2 (THMIRHAT_02210): cbb3-type cytochrome c oxidase subunit II [K00405]
- THMIRHAT_02220: hypothetical protein [K00407]
- THMIRHAT_02230: Cbb3-type cytochrome c oxidase subunit [K00406]
- THMIRHAT_13590: channel protein TolC [K12340]
- tolC (THMIRHAT_20330): outer membrane protein TolC [K12340]
- THMIRHAT_23310: membrane protein [K12340]
- ptpA (THMIRHAT_16700): phosphotyrosine protein phosphatase [K25307; EC 3.1.3.48]
- THMIRHAT_00490: hypothetical protein [K20974; EC 2.7.13.3]
- THMIRHAT_00960: hypothetical protein [K20974; EC 2.7.13.3]
- THMIRHAT_01820: hypothetical protein [K20974; EC 2.7.13.3]
- THMIRHAT_23190: hypothetical protein [K20974; EC 2.7.13.3]
- THMIRHAT_20760: hypothetical protein [K20976]
- THMIRHAT_14270: hypothetical protein [K20977]
- THMIRHAT_10320: hypothetical protein [K20978]
- THMIRHAT_11280: STAS domain-containing protein [K20978]
- THMIRHAT_08060: hypothetical protein [K02398]

Compounds on the reference map, across all species:
Oxygen; Orthophosphate; L-Glutamate; D-Glucose; Manganese; Oxaloacetate; Zinc cation; Succinate; L-Aspartate; L-Glutamine; Copper; Nitrite; D-Glucose 6-phosphate; Fumarate; (S)-Malate; Citrate; Acetoacetate; CO; Potassium cation; Nitrate; Hydrogen; Nickel; Magnesium cation; Ubiquinone; Nitric oxide; L-Noradrenaline; Nitrogen; L-Adrenaline; Menaquinone; L-Fucose; Trimethylamine N-oxide; Bacitracin; Tetrathionate; (3R)-3-Hydroxydodecanoyl-[acyl-carrier protein]; 2-Demethylmenaquinone; Fe-enterobactin; Vancomycin; Lead; Polymyxin B; N-(3-(S)-Hydroxybutyryl)homoserine lactone; 3-Hydroxy-palmitic acid methyl ester; Ramoplanin A2; Colistin sulfate; Fe3+; AI-2; 3',5'-Cyclic diGMP; CAI-1; 12-Methyltetradecanoic acid; cis-11-Methyl-2-dodecenoic acid; AIP-1; CSP; AIP-2; AIP-3; AIP-4; AgrD1 peptide

Related pathways:
- Oxidative phosphorylation; Peptidoglycan biosynthesis; Nitrogen metabolism; Bacterial chemotaxis; Flagellar assembly; Bacterial secretion system
